Pathway: Ascorbate and aldarate metabolism - Ctenopharyngodon idella (grass carp)
KEGG pathway cide00053
Organism: Ctenopharyngodon idella (grass carp) (Eukaryotes > Animals > Fishes > Cypriniformes)
The steps and any description are KEGG's general ones. This genome's genes are matched to them by orthology.
Class: Metabolism > Carbohydrate metabolism

Ascorbate biosynthesis, animals, glucose-1P => ascorbate (module M00129, partly present):
1) D-Glucose 1-phosphate => UDP-glucose. UTP + D-Glucose 1-phosphate <=> Diphosphate + UDP-glucose (R00289, EC 2.7.7.9). Catalysed by UTP--glucose-1-phosphate uridylyltransferase: ugp2b (127498143), ugp2a (127521374).
2) UDP-glucose => UDP-glucuronate. UDP-glucose + H2O + 2 NAD+ <=> UDP-glucuronate + 2 NADH + 2 H+ (R00286, EC 1.1.1.22). Catalysed by UDPglucose 6-dehydrogenase: ugdh (127516351).
3) UDP-glucuronate <=> beta-D-Glucuronoside. UDP-glucuronate + ROH <=> UDP + beta-D-Glucuronoside (R01383, EC 2.4.1.17). Catalysed by glucuronosyltransferase: 127499715, 127499963, 127506155, 127506652, ugt5a2 (127506653), 127506654, ugt5a1 (127506655), 127506656, 127506657, 127506658, 127510138, 127513198, 127513199, 127513619, ugt5g1 (127514364), ugt5e1 (127517075), 127518436, 127518444, 127519056, ugt5g2 (127520880), ugt5d1 (127521461), 127522205.
4) beta-D-Glucuronoside => D-Glucuronate. H2O + beta-D-Glucuronoside <=> D-Glucuronate + Alcohol (R01478, EC 3.2.1.31). Catalysed by beta-glucuronidase: gusb (127513083); klotho: kl (127521491).
5) D-Glucuronate <=> L-Gulonate. L-Gulonate + NADP+ <=> D-Glucuronate + NADPH + H+ (R01481, EC 1.1.1.2). Catalysed by alcohol dehydrogenase (NADP+): akr1a1a (127513707), akr1a1b (127514816).
6) L-Gulonate <=> L-Gulono-1,4-lactone. L-Gulono-1,4-lactone + H2O <=> L-Gulonate (R02933, EC 3.1.1.17). Catalysed by gluconolactonase: rgn (127514421).
7) L-Gulono-1,4-lactone => Ascorbate. Reaction R03184 then R00647 or R10053. No gene is listed for this step.

UDP-GlcA biosynthesis, myo-inositol => GlcA => UDP-GlcA (module M00994, partly present):
1) myo-Inositol => D-Glucuronate. myo-Inositol + Oxygen <=> D-Glucuronate + H2O (R01184, EC 1.13.99.1). Catalysed by inositol oxygenase: miox (127499382).
2) D-Glucuronate <=> D-Glucuronate 1-phosphate. ATP + D-Glucuronate <=> ADP + D-Glucuronate 1-phosphate (R01476, EC 2.7.1.43). Catalysed by glucuronokinase: gkup (127495003).
3) D-Glucuronate 1-phosphate => UDP-glucuronate. Reaction R01381. No gene is listed for this step.

Further reactions:
UDP-glucuronate => D-Glucuronate. UDP-glucuronate + H2O <=> UDP + D-Glucuronate (R08615, EC 2.4.1.17). Catalysed by glucuronosyltransferase: 127499715, 127499963, 127506155, 127506652, ugt5a2, 127506654, ugt5a1, 127506656, 127506657, 127506658, 127510138, 127513198, 127513199, 127513619, ugt5g1, ugt5e1, 127518436, 127518444, 127519056, ugt5g2, ugt5d1, 127522205.
D-Glucuronolactone <=> D-Glucarate. D-Glucuronolactone + NAD+ + 2 H2O <=> D-Glucarate + NADH + H+ (R02957, EC 1.2.1.3). Catalysed by aldehyde dehydrogenase (NAD+): aldh3a2a (127495878), aldh3a1 (127496133), aldh3a2b (127503156), aldh16a1 (127509212), 127513243; aldehyde dehydrogenase family 9 member A1: aldh9a1b (127501951), aldh9a1a.1 (127517564); aldehyde dehydrogenase family 7 member A1: aldh7a1 (127520570).
2,5-Dioxopentanoate <=> 2-Oxoglutarate. 2,5-Dioxopentanoate + NADP+ + H2O <=> 2-Oxoglutarate + NADPH + H+ (R00264, EC 1.2.1.3). Catalysed by aldehyde dehydrogenase (NAD+): aldh3a2a, aldh3a1, aldh3a2b, aldh16a1, 127513243.
